7-cyano-7-deazaguanine biosynthesis in Pyrobaculum ferrireducens

Class: Purine metabolism. Proteins placed by automatic annotation (unreviewed entries).

Member: 7-carboxy-7-deazaguanine synthase (EC 4.3.99.3). Genes: queE (P186_0865, G7VAZ6)
  6-carboxy-5,6,7,8-tetrahydropterin + H(+) = 7-carboxy-7-carbaguanine + NH4(+) [RHEA:27974]
Member: 7-cyano-7-deazaguanine synthase (EC 6.3.4.20). Genes: queC (P186_0339, G7VFY7)
  7-carboxy-7-carbaguanine + NH4(+) + 2 ATP = 7-cyano-7-carbaguanine + 2 AMP + 2 diphosphate + 2 H(+) [RHEA:27982]
